methylsalicylate biosynthesis

Organism: Ricinus communis
Source: CastorbeanCyc enzyme list, placed on PMN pathways by enzyme name (computationally predicted pathway/genome database)

Reaction steps:
1. S-adenosyl-L-methionine + salicylate => methylsalicylate + S-adenosyl-L-homocysteine (EC 2.1.1.274; RXN-6723)
   enzyme: salicylate 1-O-methyltransferase, encoded by 29409.T000005, 29409.T000007, 29409.T000014, 29409.T000015, 29409.T000016, 30131.T000218, 29634.T000041, 29634.T000043, 33373.T000001

Genes (9): 29409.T000005, 29409.T000007, 29409.T000014, 29409.T000015, 29409.T000016, 30131.T000218, 29634.T000041, 29634.T000043, 33373.T000001

Identifier: PWY18C3-22
Pathway class: Salicylate Biosynthesis
Linked pathways: methylsalicylate -> methylsalicylate degradation -> phenylpropanoid volatiles glycoconjugation (tomato); salicylate -> salicylate biosynthesis II
Expected taxonomic range: Magnoliopsida
Expected taxonomic range: Magnoliopsida
References: PMID 9881368, 24692651, 23955880, 26197563, 16222805, 11960742, 20462477, 23383981, 12921438, 8880210, 17810266, 15283665, 17904410, 17916738, 17916698, 19131332, 21311035, 20070566, 20059742

Summary (from the reference record of this pathway):
The organic volatile methylsalicylate is one of the more than 400 identified volatile organic compounds (VOCs) in plants detected so far [PMID 9881368] which play important roles in defining taste and aroma in fruits such as tomato [PMID 24692651]. But VOCs also represent compounds involved in plant defense through luring predators to plants preyed on by pests [PMID 23955880, 26197563, 16222805] and reproductive biology by attracting pollinators [PMID 11960742, 20462477, 23383981, 12921438]. Although hundreds of VOCs have been found in tomato, methylsalicylate belongs to the few aroma and flavor forming volatile compounds which are above the range of olfactory threshold perceivable by humans. Methylsalicylate is the principal compound (98%) found in essential oil of the perennial plant wintergreen (Gaultheria procumbens) and has been frequently used as food and medicinal additive claimed to have contributed to a drop in cardiovascular mortality in the United States. On the other side, methylsalicylate has also been under investigation because of potential poisoning effects on humans [PMID 8880210]. The catalyzing enzyme, i.e. salicylate 1-O-methyltransferase has been first characterized from Clarkia breweri which is also a member of a new methyltransferase family referred to as SABATH. Salicylate is known as an hormone that is involved in systemic disease resistant in plants, also referred to as systemic acquired resistance (SAR) [PMID 17810266, 15283665, 17904410] but growing evidence points to methylsalicylate as the transmitted signal [PMID 17916738, 17916698, 19131332, 21311035]. However, in order to initiate SAR methylsalicylate must be converted back to salicylate at the target location because in many cases O-methylester of plant hormones have been shown to be ineffective (see methylsalicylate degradation). In tomato, a cDNA encoding a salicylate O-methyltransferase (SAMT1) has been identified, cloned and expressed in E. coli and subsequently subjected to biochemical assays to determine catalytic properties of the enzyme [PMID 20070566]. It could be demonstrated that the SAMT1 encoded protein was very specific for salicylate forming methylsalicylate, hence acting as a salicylate 1-O-methyltransferase. This finding was confirmed by in vivo experiments with sense and antisense transgenic plants either producing significantly more methylsalicylate than control plants or significantly less of the methylsalicylate product [PMID 20070566]. In addition, silencing SAMT1 resulted in a higher infection rate by spider mites (Tetranychus urticae) in tomato because this plant pest became virtually undetectable for their predators. The switching-off of SAMT1 also made tomato plants more prone towards the root fungus Fusarium oxysporum indicating that SAMT1 and its encoded enzyme is able to interfere with direct and indirect plant defense reactions [PMID 20059742].
